MapMan bin: Amino acid metabolism > biosynthesis > serine family > glycine > serine hydroxymethyltransferase (SHM)
Species: Saccharum spontaneum
Database: MapMan bin assignment (PLAZA 5.0)
Identifier: 4.1.4.3.1
Parent bin: Amino acid metabolism > biosynthesis > serine family > glycine

Genes assigned to this bin (7):
- Sspon.02G0029860-1A
- Sspon.02G0029860-2B
- Sspon.02G0029860-3C
- Sspon.02G0029860-4D
- Sspon.03G0029060-1B
- Sspon.03G0029060-2C
- Sspon.06G0013830-2B
